# Polyketide sugar unit biosynthesis - Edwardsiella anguillarum
KEGG pathway ete00523
Organism: Edwardsiella anguillarum (Prokaryotes > Bacteria > Enterobacteria > Edwardsiella)
The steps and any description are KEGG's general ones. This genome's genes are matched to them by orthology.
Class: Metabolism > Metabolism of terpenoids and polyketides

dTDP-L-Rha biosynthesis, Glc-1P => dTDP-L-Rha (module M00793, partly present)
(1) D-Glucose 1-phosphate => dTDP-glucose. dTTP + D-Glucose 1-phosphate <=> Diphosphate + dTDP-glucose (R02328, EC 2.7.7.24). Catalysed by glucose-1-phosphate thymidylyltransferase: rfbA (ETEE_1867).
(2) dTDP-glucose => dTDP-4-oxo-6-deoxy-D-glucose. dTDP-glucose <=> dTDP-4-oxo-6-deoxy-D-glucose + H2O (R06513, EC 4.2.1.46). Catalysed by dTDP-glucose 4,6-dehydratase: rfbB (ETEE_1866).
(3) dTDP-4-oxo-6-deoxy-D-glucose => dTDP-4-dehydro-beta-L-rhamnose. Reaction R06514. No gene is listed for this step.
(4) dTDP-4-dehydro-beta-L-rhamnose => dTDP-L-rhamnose. Reaction R02777. No gene is listed for this step.

Compounds on the reference map, across all species
D-Glucose 1-phosphate; dTDP-4-dehydro-beta-L-rhamnose; dTDP-glucose; dTDP-6-deoxy-beta-L-talose; dTDP-L-rhamnose; dTDP-4-amino-4,6-dideoxy-D-glucose; dTDP-D-glucuronate; dTDP-3,4-dioxo-2,6-dideoxy-D-glucose; dTDP-D-fucose; dTDP-4-dimethylamino-4,6-dideoxy-5-C-methyl-D-allose; dTDP-4-oxo-5-C-methyl-L-rhamnose; dTDP-4-amino-4,6-dideoxy-5-C-methyl-D-allose; dTDP-4-oxo-6-deoxy-D-glucose; dTDP-3-oxo-6-deoxy-D-glucose; dTDP-3-oxo-4,6-dideoxy-D-glucose; dTDP-3-amino-3,4,6-trideoxy-D-glucose; dTDP-D-desosamine; dTDP-6-deoxy-D-allose; dTDP-3-methyl-4-oxo-2,6-dideoxy-L-allose; dTDP-L-mycarose; Maltol; dTDP-L-megosamine; dTDP-L-olivose; dTDP-L-oleandrose; dTDP-4-oxo-2,6-dideoxy-D-glucose; dTDP-3-amino-3,6-dideoxy-D-glucose; dTDP-4-oxo-6-deoxy-D-allose; dTDP-4-oxo-2,6-dideoxy-L-mannose; dTDP-4-oxo-2,6-dideoxy-D-allose; dTDP-D-mycaminose; dTDP-3-amino-2,3,6-trideoxy-4-keto-D-glucose; dTDP-5-dimethyl-L-lyxose; dTDP-3-oxo-2,6-dideoxy-D-glucose; dTDP-2,6-dideoxy-D-kanosamine; dTDP-D-angolosamine; dTDP-4-oxo-2,3,6-trideoxy-D-glucose; dTDP-4-amino-2,3,4,6-tetradeoxy-D-glucose; dTDP-D-forosamine; dTDP-3-methyl-4-oxo-2,6-dideoxy-D-glucose; dTDP-3-amino-3,6-dideoxy-alpha-D-galactopyranose; dTDP-3-dimethylamino-3,6-dideoxy-alpha-D-galactopyranose; dTDP-3-dehydro-6-deoxy-alpha-D-galactopyranose; dTDP-3-acetamido-3,6-dideoxy-alpha-D-galactopyranose; dTDP-alpha-D-fucofuranose; dTDP-3-O-methyl-4-oxo-2,6-dideoxy-L-mannose; dTDP-3-N,N-dimethylamino-2,3,6-trideoxy-4-keto-D-glucose; dTDP-3-N,N-dimethylamino-4-oxo-2,3,6-trideoxy-L-allose; dTDP-4-hydroxyamino-4,6-dideoxy-alpha-D-glucose; dTDP-4-deoxy-4-thio-alpha-D-digitoxose; dTDP-3-O-methyl-beta-L-rhamnose; dTDP-4-oxo-alpha-D-xylose; dTDP-4-oxo-2-deoxy-alpha-D-pentos-2-ene; dTDP-4-oxo-2-deoxy-beta-L-xylose; dTDP-4-amino-2,4-dideoxy-beta-L-xylose; dTDP-4-methylamino-2,4-dideoxy-beta-L-xylose; dTDP-4-ethylamino-3-O-methyl-2,4-dideoxy-L-threo-pentopyranose; dTDP-3-methyl-4-oxo-alpha-D-ribopyranose; dTDP-madurosamine

Related pathways
Novobiocin biosynthesis; Amino sugar and nucleotide sugar metabolism; Streptomycin biosynthesis
